Pathway: Novobiocin biosynthesis - Aromatoleum aromaticum
KEGG pathway eba00401
Organism: Aromatoleum aromaticum (Prokaryotes > Bacteria > Betaproteobacteria > Aromatoleum)
Projected from a reference pathway through KEGG orthologs, so not all of it need apply to this organism.
Class: Metabolism > Biosynthesis of other secondary metabolites

Reactions
L-Tyrosine <=> 3-(4-Hydroxyphenyl)pyruvate. L-Tyrosine + 2-Oxoglutarate <=> 3-(4-Hydroxyphenyl)pyruvate + L-Glutamate (R00734, EC 2.6.1.57, 2.6.1.9). Catalysed by histidinol-phosphate aminotransferase: hisC (ebA1297); aromatic-amino-acid transaminase: tyrB (ebA5437), pat (ebA596).
Prephenate => 3-(4-Hydroxyphenyl)pyruvate. Prephenate + NAD+ <=> 3-(4-Hydroxyphenyl)pyruvate + CO2 + NADH + H+ (R01728, EC 1.3.1.12). Catalysed by prephenate dehydrogenase: tyrA (ebA905).
